Organism: Rattus norvegicus (translated from human by orthology)
Evidence: text mining, prediction, high-throughput screens or automatic expansion of pathway diagrams; not curated as such by hand

Text-mined or predicted regulation:
- Transcription factors without a cited paper, each regulates transcription of [this gene product]: A0A8I5ZJF5, A6HRJ3, A6HTZ6, Cebpd, E2f6, Irf2, Mxi1, Rara, Tbp [ReMap, DoRothEA confidence D]; A0A8I5ZMQ8, Ets1 [ENCODE-proximal, PAZAR, DoRothEA confidence D]; A6J8V5, A6JNT8, Max, Myc, Nfkb1, Rad21, Smc3, Tcf12 [ENCODE-proximal]; A6JMJ5 [JASPAR, ReMap, DoRothEA confidence C]; A6KC47, Tfap2c [ARACNe-GTEx, PAZAR, DoRothEA confidence D]; E2f4 [ARACNe-GTEx, JASPAR, PAZAR, DoRothEA confidence B]; Egr1, Foxp1, Mitf, Zfp263 [PAZAR, DoRothEA confidence D]; Tfdp1 [HOCOMOCO, ReMap, DoRothEA confidence C]

Target: Tlcd1
Identifier: Q5U2T1
Protein name: TLC domain-containing protein 1